One subsystem of KBase model GCF_000970325.1, a genome-scale metabolic model of Methanococcoides methylutens MM1: 29 reactions and 16 genes.
The model file names no subsystems; reactions are grouped by the subsystem or pathway that their identifiers have in BiGG, VMH, KEGG or MetaCyc, so a group may be only a fragment of its pathway.

1. S-Adenosyl-L-methionine:precorrin-4 C20-methyltransferase, EC 2.1.1.130
   S-Adenosyl-L-methionine + Precorrin 2 ⇌ S-Adenosyl-homocysteine + H+ + Precorrin 3A  (cytosol)
   Genes: MCMEM_RS02715

2. cobalt-precorrin-4 methyltransferase, EC 2.1.1.133
   S-Adenosyl-L-methionine + Cobalt-precorrin 4 ⇌ S-Adenosyl-homocysteine + H+ + Cobalt-precorrin 5  (cytosol)
   Genes: cobM

3. S-adenosyl-L-methionine:precorrin-4 C11 methyltransferase, EC 2.1.1.133
   S-Adenosyl-L-methionine + Precorrin 4 ⇌ S-Adenosyl-homocysteine + H+ + Precorrin 5  (cytosol)
   Genes: cobM

4. S-Adenosyl-L-methionine:precorrin-3B C17-methyltransferase, EC 2.1.1.131
   S-Adenosyl-L-methionine + Precorrin 3B ⇌ S-Adenosyl-homocysteine + 2 H+ + Precorrin 4  (cytosol)
   Genes: cobJ

5. precorrin-3B C17-methyltransferase, EC 2.1.1.131
   S-Adenosyl-L-methionine + Cobalt-precorrin 3 ⇌ S-Adenosyl-homocysteine + Cobalt-precorrin 4  (cytosol)
   Genes: cobJ

6. 5-aminolevulinate hydro-lyase (adding 5-aminolevulinate and cyclizing; porphobilinogen-forming), EC 4.2.1.24
   2 5-Aminolevulinate → 2 H2O + H+ + Porphobilinogen  (cytosol)
   Genes: hemB

7. porphobilinogen:(4-[2-carboxyethyl]-3-[carboxymethyl]pyrrol-2-yl)methyltransferase (hydrolysing), EC 2.5.1.61, 4.3.1.8
   H2O + 4 Porphobilinogen → 4 NH3 + Hydroxymethylbilane  (cytosol)
   Genes: hemC

8. Hydroxymethylbilane hydro-lyase(cyclizing), EC 4.2.1.75
   Hydroxymethylbilane ⇌ H2O + UroporphyrinogenIII  (cytosol)
   Genes: MCMEM_RS08390

9. Uroporphyrinogen-III carboxy-lyase, EC 4.1.1.37
   4 H+ + UroporphyrinogenIII → 4 CO2 + CoproporphyrinogenIII  (cytosol)

10. L-threonine-O-3-phosphate carboxy-lyase, EC 4.1.1.81
   H+ + L-Threonine phosphate → CO2 + (R)-1-Aminopropan-2-yl phosphate  (cytosol)
   Genes: cobD and cobD

11. adenosylcobyric acid:(R)-1-aminopropan-2-yl phosphate ligase, EC 6.3.1.10
   ATP + (R)-1-Aminopropan-2-yl phosphate + Adenosylcobyric acid ⇌ ADP + Phosphate + H+ + Adenosyl cobinamide phosphate  (cytosol)
   Genes: MCMEM_RS01520

12. Adenosyl cobinamide phosphate guanyltransferase, EC 2.7.7.62
   GTP + Adenosyl cobinamide phosphate → PPi + H+ + Adenosylcobinamide-GDP  (cytosol)

13. Adenosylcobalamin 5'-phosphate synthase, EC 2.7.8.26
   alpha-Ribazole + Adenosylcobinamide-GDP ⇌ H+ + GMP + Calomide  (cytosol)
   Genes: cobS

14. (S)-4-Amino-5-oxopentanoate 4,5-aminomutase, EC 5.4.3.8
   5-Aminolevulinate ⇌ L-Glutamate1-semialdehyde  (cytosol)
   Genes: hemL

15. L-glutamate-semialdehyde: NADP+ oxidoreductase(L-glutamyl-tRNA(Glu)-forming), EC 1.2.1.70
   NADPH + H+ + L-Glutamyl-tRNA-Glu ⇌ NADP + L-Glutamate1-semialdehyde + tRNA-Glu  (cytosol)
   Genes: hemA

16. L-Glutamate:tRNA(Glu) ligase (AMP-forming), EC 6.1.1.17, 6.1.1.24
   ATP + L-Glutamate + tRNA-Glu → PPi + AMP + H+ + L-Glutamyl-tRNA-Glu  (cytosol)
   Genes: MCMEM_RS02550

17. adenosylcobyric acid synthase (glutamine-hydrolysing), EC 6.3.5.10
   4 H2O + 4 ATP + 4 L-Glutamine + Adenosyl cobyrinate diamide ⇌ 4 ADP + 4 Phosphate + 4 L-Glutamate + 4 H+ + Adenosylcobyric acid  (cytosol)
   Genes: MCMEM_RS02725

18. adenosylcobinamide amidohydrolase, EC 3.5.1.90
   1-Aminopropan-2-ol + Adenosylcobyric acid ⇌ H2O + Adenosyl cobinamide  (cytosol)
   Genes: MCMEM_RS07935

19. adenosylcobyric acid:(R)-1-aminopropan-2-ol ligase (ADP-forming), EC 6.3.1.10
   ATP + 1-Aminopropan-2-ol + Adenosylcobyric acid ⇌ ADP + Phosphate + H+ + Adenosyl cobinamide  (cytosol)
   Genes: MCMEM_RS01520

20. Adenosyl cobinamide kinase, EC 2.7.1.156
   ATP + Adenosyl cobinamide → ADP + H+ + Adenosyl cobinamide phosphate  (cytosol)

21. precorrin-8X methylmutase, EC 5.4.1.2, 5.4.99.60
   2 H+ + Cobalt-precorrin 8 ⇌ Cobyrinate  (cytosol)
   Genes: MCMEM_RS02690

22. Nicotinate-nucleotide:dimethylbenzimidazole phospho-D-ribosyltransferase, EC 2.4.2.21
   Nicotinate ribonucleotide + Dimethylbenzimidazole ⇌ H+ + Niacin + alpha-Ribazole 5'-phosphate  (cytosol)
   Genes: cobT

23. alpha-ribazole 5-phosphate phosphatase, EC 3.1.3.73
   H2O + alpha-Ribazole 5'-phosphate → Phosphate + alpha-Ribazole  (cytosol)

24. Precorrin 8X 11,12-methylmutase, EC 5.4.1.2, 5.4.99.61
   3 H+ + Precorrin 8 ⇌ Hydrogenobyrinate  (cytosol)
   Genes: MCMEM_RS02690

25. S-Adenosyl-L-methionine:uroporphyrin-III C-methyltransferase, EC 1.3.1.76
   NAD + Precorrin 2 → NADH + 2 H+ + Sirohydrochlorin  (cytosol)

26. S-Adenosyl-L-methionine:uroporphyrin-III C-methyltransferase, EC 4.99.1.4
   Sirohydrochlorin + Fe2+ → 2 H+ + Siroheme  (cytosol)

27. ATP:cobinamide Cobeta-adenosyltransferase, EC 2.5.1.17
   ATP + H+ + Cobinamide → Triphosphate + Adenosyl cobinamide  (cytosol)

28. Protoporphyrinogen-IX:oxygen oxidoreductase, EC 1.3.3.4
   3 O2 + 2 ProtoporphyrinogenIX → 6 H2O + 2 Protoporphyrin  (cytosol)

29. protoheme ferro-lyase (protoporphyrin-forming), EC 4.99.1.1
   Protoporphyrin + Fe2+ → Heme + 2 H+  (cytosol)

Genes: cobM, MCMEM_RS01520, MCMEM_RS02715, hemC, MCMEM_RS08390, MCMEM_RS02550, hemB, cobD, hemL, MCMEM_RS02725, MCMEM_RS02690, cobS, cobJ, MCMEM_RS07935, cobT, hemA

Subsystem: Porphyrin and chlorophyll metabolism